A KEGG organism pathway
Organism: Hymenobacter taeanensis (Prokaryotes > Bacteria > Bacteroidota > Hymenobacter)
The steps and any description are KEGG's general ones. This genome's genes are matched to them by orthology.

[Interactions and regulation (reference wiring, genes placed by orthology)]
- Key: -> activation, -| inhibition, => induced expression, =| repressed expression, --- binding, -+- dissociation, ..> indirect effect, -/- lost interaction, ... state change.
- HMJ29_02130 [MMAB] -> Cob(II)alamin (binding/association)
- Cobamide coenzyme -> scpA/HMJ29_02260 [MUT]
- Cobamide coenzyme --- meaB
- meaB --- scpA/HMJ29_02260 [MUT]

[Genes]
- HMJ29_02130: cob(I)yrinic acid a,c-diamide adenosyltransferase [K00798; EC 2.5.1.17]
- meaB (HMJ29_02405): methylmalonyl Co-A mutase-associated GTPase MeaB [K07588; EC 3.6.5.-]
- HMJ29_02260: hypothetical protein [K01847; EC 5.4.99.2]
- scpA (HMJ29_02265): methylmalonyl-CoA mutase [K01847; EC 5.4.99.2]
- metH (HMJ29_06265): methionine synthase [K00548; EC 2.1.1.13]

The pathway described above: Cobalamin transport and metabolism - Hymenobacter taeanensis
KEGG pathway hts04980
Class: Organismal Systems > Digestive system
